# Glycolysis / Gluconeogenesis - Mycoplasma putrefaciens KS1
KEGG pathway mpf00010
Organism: Mycoplasma putrefaciens KS1 (Prokaryotes > Bacteria > Mycoplasmatota > Mycoplasma)
Genes are placed on KEGG's reference pathway by orthology. The organism may not use every step.
Class: Metabolism > Carbohydrate metabolism

Glycolysis is the process of converting glucose into pyruvate and generating small amounts of ATP (energy) and NADH (reducing power). It is a central pathway that produces important precursor metabolites: six-carbon compounds of glucose-6P and fructose-6P and three-carbon compounds of glycerone-P, glyceraldehyde-3P, glycerate-3P, phosphoenolpyruvate, and pyruvate. Acetyl-CoA, another important precursor metabolite, is produced by oxidative decarboxylation of pyruvate. When the enzyme genes of this pathway are examined in completely sequenced genomes, the reaction steps of three-carbon compounds from glycerone-P to pyruvate form a conserved core module, which is found in almost all organisms and which sometimes contains operon structures in bacterial genomes. Gluconeogenesis is a synthesis pathway of glucose from noncarbohydrate precursors. It is essentially a reversal of glycolysis with minor variations of alternative paths.

Glycolysis, core module involving three-carbon compounds (module M00002, complete in this genome)
(1) Glycerone phosphate <=> D-Glyceraldehyde 3-phosphate. D-Glyceraldehyde 3-phosphate <=> Glycerone phosphate (R01015, EC 5.3.1.1). Catalysed by triosephosphate isomerase (TIM): tpiA (MPUT_0600).
(2) D-Glyceraldehyde 3-phosphate <=> 3-Phospho-D-glyceroyl phosphate. D-Glyceraldehyde 3-phosphate + Orthophosphate + NAD+ <=> 3-Phospho-D-glyceroyl phosphate + NADH + H+ (R01061, EC 1.2.1.12). Catalysed by glyceraldehyde 3-phosphate dehydrogenase (phosphorylating): gap (MPUT_0204).
(3) 3-Phospho-D-glyceroyl phosphate <=> 3-Phospho-D-glycerate. ATP + 3-Phospho-D-glycerate <=> ADP + 3-Phospho-D-glyceroyl phosphate (R01512, EC 2.7.2.3). Catalysed by phosphoglycerate kinase: pgk (MPUT_0205).
(4) 3-Phospho-D-glycerate <=> 2-Phospho-D-glycerate. 2-Phospho-D-glycerate <=> 3-Phospho-D-glycerate (R01518, EC 5.4.2.12). Catalysed by 2,3-bisphosphoglycerate-independent phosphoglycerate mutase: gpmI (MPUT_0598).
(5) 2-Phospho-D-glycerate <=> Phosphoenolpyruvate. 2-Phospho-D-glycerate <=> Phosphoenolpyruvate + H2O (R00658, EC 4.2.1.11). Catalysed by enolase 1/2/3: eno (MPUT_0576).
(6) Phosphoenolpyruvate => Pyruvate. ATP + Pyruvate <=> ADP + Phosphoenolpyruvate (R00200, EC 2.7.1.40). Catalysed by pyruvate kinase: pyk (MPUT_0567).

Pyruvate oxidation, pyruvate => acetyl-CoA (module M00307, complete in this genome)
(1) Pyruvate + Thiamin diphosphate => 2-(alpha-Hydroxyethyl)thiamine diphosphate. Pyruvate + Thiamin diphosphate <=> 2-(alpha-Hydroxyethyl)thiamine diphosphate + CO2 (R00014, EC 1.2.4.1). Catalysed by pyruvate dehydrogenase E1 component subunit alpha: pdhA (MPUT_0559); pyruvate dehydrogenase E1 component subunit beta: pdhB (MPUT_0558).
(2) 2-(alpha-Hydroxyethyl)thiamine diphosphate + Enzyme N6-(lipoyl)lysine <=> [Dihydrolipoyllysine-residue acetyltransferase] S-acetyldihydrolipoyllysine + Thiamin diphosphate (R03270, EC 1.2.4.1). Catalysed by pyruvate dehydrogenase E1 component subunit alpha: pdhA; pyruvate dehydrogenase E1 component subunit beta: pdhB.
(3) [Dihydrolipoyllysine-residue acetyltransferase] S-acetyldihydrolipoyllysine <=> Acetyl-CoA + Enzyme N6-(dihydrolipoyl)lysine. Acetyl-CoA + Enzyme N6-(dihydrolipoyl)lysine <=> CoA + [Dihydrolipoyllysine-residue acetyltransferase] S-acetyldihydrolipoyllysine (R02569, EC 2.3.1.12). Catalysed by pyruvate dehydrogenase E2 component (dihydrolipoyllysine-residue acetyltransferase): pdhC (MPUT_0557).
* Alternative to steps 1-3: Pyruvate => Acetyl-CoA. Pyruvate + CoA + NAD+ <=> Acetyl-CoA + CO2 + NADH + H+ (R00209, EC 1.2.1.104). Catalysed by pyruvate dehydrogenase E1 component subunit alpha: pdhA; pyruvate dehydrogenase E1 component subunit beta: pdhB; dihydrolipoyl dehydrogenase: pdhD (MPUT_0556), MPUT_0564; pyruvate dehydrogenase E2 component (dihydrolipoyllysine-residue acetyltransferase): pdhC.
(4) Enzyme N6-(dihydrolipoyl)lysine <=> Enzyme N6-(lipoyl)lysine. Enzyme N6-(dihydrolipoyl)lysine + NAD+ <=> Enzyme N6-(lipoyl)lysine + NADH + H+ (R07618, EC 1.8.1.4). Catalysed by dihydrolipoyl dehydrogenase: pdhD, MPUT_0564.

Glycolysis (Embden-Meyerhof pathway), glucose => pyruvate (module M00001, partly present)
(1) alpha-D-Glucose => alpha-D-Glucose 6-phosphate. Reaction R01786 or R02189 or R09085. No gene is listed for this step.
(2) alpha-D-Glucose 6-phosphate <=> D-Fructose 6-phosphate (R13199, EC 5.3.1.9). Catalysed by glucose-6-phosphate isomerase: pgiB (MPUT_0271).
(3) D-Fructose 6-phosphate => D-Fructose 1,6-bisphosphate. ATP + D-Fructose 6-phosphate <=> ADP + D-Fructose 1,6-bisphosphate (R00756, EC 2.7.1.11). Catalysed by 6-phosphofructokinase 1: pfkA (MPUT_0568).
(4) D-Fructose 1,6-bisphosphate <=> Glycerone phosphate + D-Glyceraldehyde 3-phosphate (R01068, EC 4.1.2.13). Catalysed by fructose-bisphosphate aldolase, class II: fba (MPUT_0683).
(5) Glycerone phosphate <=> D-Glyceraldehyde 3-phosphate. Reaction R01015 (tpiA), as in step 1 of module M00002.
(6) D-Glyceraldehyde 3-phosphate <=> 3-Phospho-D-glyceroyl phosphate. Reaction R01061 (gap), as in step 2 of module M00002.
(7) 3-Phospho-D-glyceroyl phosphate <=> 3-Phospho-D-glycerate. Reaction R01512 (pgk), as in step 3 of module M00002.
(8) 3-Phospho-D-glycerate <=> 2-Phospho-D-glycerate. Reaction R01518 (gpmI), as in step 4 of module M00002.
(9) 2-Phospho-D-glycerate <=> Phosphoenolpyruvate. Reaction R00658 (eno), as in step 5 of module M00002.
(10) Phosphoenolpyruvate => Pyruvate. Reaction R00200 (pyk), as in step 6 of module M00002.

Further reactions
* alpha-D-Glucose 6-phosphate <=> beta-D-Glucose 6-phosphate (R02739, EC 5.3.1.9). Catalysed by glucose-6-phosphate isomerase: pgiB.
* alpha-D-Glucose 6-phosphate <=> beta-D-Fructose 6-phosphate (R02740, EC 5.3.1.9). Catalysed by glucose-6-phosphate isomerase: pgiB.
* (S)-Lactate <=> Pyruvate. (S)-Lactate + NAD+ <=> Pyruvate + NADH + H+ (R00703, EC 1.1.1.27). Catalysed by L-lactate dehydrogenase: ldh (MPUT_0032).
* Ethanol <=> Acetaldehyde. Ethanol + NAD+ <=> Acetaldehyde + NADH + H+ (R00754, EC 1.1.1.1). Catalysed by alcohol dehydrogenase, propanol-preferring: adh (MPUT_0517).
* D-Glucose 1-phosphate <=> alpha-D-Glucose 6-phosphate (R00959, EC 5.4.2.2). Catalysed by phosphoglucomutase: MPUT_0122.
* D-Glucose => alpha-D-Glucose 6-phosphate. Protein N(pi)-phospho-L-histidine + D-Glucose <=> Protein histidine + alpha-D-Glucose 6-phosphate (R02738, EC 2.7.1.199). Catalysed by sugar PTS system EIIA component: crr (MPUT_0546); glucose PTS system EIICB or EIICBA component: ptsG (MPUT_0117); maltose/glucose PTS system EIICB component: MPUT_0659.
* Salicin => Salicin 6-phosphate. Protein N(pi)-phospho-L-histidine + Salicin <=> Protein histidine + Salicin 6-phosphate (R04394, EC 2.7.1.-). Catalysed by sugar PTS system EIIA component: crr.
* Arbutin => Arbutin 6-phosphate. Protein N(pi)-phospho-L-histidine + Arbutin <=> Protein histidine + Arbutin 6-phosphate (R05132, EC 2.7.1.-). Catalysed by sugar PTS system EIIA component: crr.

Modules complete in this genome
* Glycolysis, core module involving three-carbon compounds (M00002)
* Pyruvate oxidation, pyruvate => acetyl-CoA (M00307)
